Ubiquinone biosynthesis in Halodesulfovibrio spirochaetisodalis

Class: Cofactor biosynthesis. Proteins placed by automatic annotation (unreviewed entries).

Member: demethylmenaquinone methyltransferase (EC 2.1.1.163). Genes: menG (SP90_05815, A0A1B7XGC9)
  a 2-demethylmenaquinol + S-adenosyl-L-methionine = a menaquinol + S-adenosyl-L-homocysteine + H(+) [RHEA:42640]
